Organism: Hordeum vulgare
Source: MapMan bin assignment (PLAZA 5.0)

Genes assigned to this bin (1):
- Horvu_MOREX_2H01G151500

MapMan bin: Nutrient uptake > nitrogen assimilation > ammonium assimilation > glutamate synthase activities > Fd-dependent glutamate synthase (Fd-GOGAT)
Identifier: 25.1.4.2.1
Parent bin: Nutrient uptake > nitrogen assimilation > ammonium assimilation > glutamate synthase activities
